Organism: Triticum turgidum
Source: MapMan bin assignment (PLAZA 5.0)

Genes assigned to this bin (2):
- TRITD1Bv1G228760
- TRITD1Av1G230480

MapMan bin: Protein biosynthesis > ribosome biogenesis > large ribosomal subunit (LSU) > LSU processome > pre-60S ribosomal subunit nuclear assembly > assembly factor (NLE)
Identifier: 17.1.2.2.1.12
Parent bin: Protein biosynthesis > ribosome biogenesis > large ribosomal subunit (LSU) > LSU processome > pre-60S ribosomal subunit nuclear assembly
